Pathway: Endocrine and other factor-regulated calcium reabsorption - Phodopus roborovskii (desert hamster)
KEGG pathway prob04961
Organism: Phodopus roborovskii (desert hamster) (Eukaryotes > Animals > Mammals > Rodents)
The steps and any description are KEGG's general ones. This genome's genes are matched to them by orthology.
Class: Organismal Systems > Excretory system

Calcium (Ca2+) is essential for numerous physiological functions including intracellular signalling processes, neuronal excitability, muscle contraction and bone formation. Therefore, its homeostasis is finely maintained through the coordination of intestinal absorption, renal reabsorption, and bone resorption. In kidney, the late part of the distal convoluted tubule (DCT) and the connecting tubule (CNT) are the site of active Ca2+ transport and precisely regulate Ca2+ reabsorption. Following Ca2+ entry through TRPV5, Ca2+ bound to calbindin-D28K diffuses to the basolateral side, where it is extruded into the blood compartment through NCX1 and to a lesser extent PMCA1b. In the urinary compartment, both klotho and tissue kallikrein (TK) increase the apical abundance of TRPV5. In the blood compartment, PTH, 1,25(OH)2D3 and estrogen increase the transcription and protein expression of the luminal Ca2+ channels, calbindins, and the extrusion systems.

Interactions and regulation (reference wiring, genes placed by orthology)
* Pth activates Pth1r.
* Pth1r activates Gnas/127222868 [GNAS].
* Gnas/127222868 [GNAS] activates Adcy6/Adcy9.
* Adcy6/Adcy9 activates 3',5'-Cyclic AMP.
* 3',5'-Cyclic AMP activates Prkaca/Prkacb.
* Prkaca/Prkacb activates Trpv5 by phosphorylation.
* Calcitriol binds Vdr.
* Vdr induces expression of Trpv5, Calb1/127229287 [CALB1] and Slc8a1/Slc8a3/Slc8a2.
* Estradiol-17beta binds Esr1.
* Esr1 induces expression of Trpv5, Calb1/127229287 [CALB1], Atp2b3 group (Atp2b3, Atp2b2, Atp2b4, Atp2b1) and Slc8a1/Slc8a3/Slc8a2.
* Rab11a binds Trpv5.
* Trpv5 binds Rab11a.
* Kl activates Atp1a4 group (Atp1a4, Atp1a1, Atp1a3, Atp1b4, Atp1b2, Atp1b1, Atp1b3, 127223608 [ATP1A]).
* Atp1a4 group indirectly activates Slc8a1/Slc8a3/Slc8a2.
* 127213897 [KLK1_2] activates Bdkrb2.
* Bdkrb2 activates 127229038 [GNAQ].
* 127229038 [GNAQ] activates Plcb4 group (Plcb4, Plcb1, Plcb2, Plcb3).
* Plcb4 group activates Diacylglycerol.
* Diacylglycerol activates Prkca/Prkcb/Prkcg.
* Prkca/Prkcb/Prkcg activates Trpv5 by phosphorylation.
* Kl activates Trpv5.
* Calcium cation binds Calb1/127229287 [CALB1].
* Calcium cation dissociates from Calb1/127229287 [CALB1].

Genes
* 127213897: kallikrein-1 [K01325; EC 3.4.21.35]
* Dnm1 (127222762): dynamin-1 [K01528; EC 3.6.5.5]
* Dnm3 (127223485): dynamin-3 isoform X1 [K01528; EC 3.6.5.5]
* Atp1a4 (127223286): sodium/potassium-transporting ATPase subunit alpha-4 [K01539; EC 7.2.2.13]
* 127223608: sodium/potassium-transporting ATPase subunit alpha-2 [K01539; EC 7.2.2.13]
* Atp1a1 (127232592): sodium/potassium-transporting ATPase subunit alpha-1 [K01539; EC 7.2.2.13]
* Atp1a3 (127238563): sodium/potassium-transporting ATPase subunit alpha-3 isoform X1 [K01539; EC 7.2.2.13]
* Atp1b4 (127217408): protein ATP1B4 [K01540]
* Atp1b2 (127219062): sodium/potassium-transporting ATPase subunit beta-2 [K01540]
* Atp1b1 (127223511): sodium/potassium-transporting ATPase subunit beta-1 [K01540]
* Atp1b3 (127238322): sodium/potassium-transporting ATPase subunit beta-3 [K01540]
* Prkca (127218483): protein kinase C alpha type isoform X1 [K02677; EC 2.7.11.13]
* Bdkrb2 (127231120): B2 bradykinin receptor [K03916]
* Prkaca (127229872): cAMP-dependent protein kinase catalytic subunit alpha isoform X1 [K04345; EC 2.7.11.11]
* Prkacb (127229917): cAMP-dependent protein kinase catalytic subunit beta isoform X1 [K04345; EC 2.7.11.11]
* Pth1r (127235784): parathyroid hormone/parathyroid hormone-related peptide receptor isoform X1 [K04585]
* Gnas (127222787): guanine nucleotide-binding protein G(s) subunit alpha isoforms XLas isoform X1 [K04632]
* 127222868: guanine nucleotide-binding protein G(s) subunit alpha [K04632]
* 127229038: guanine nucleotide-binding protein G(q) subunit alpha [K04634]
* Clta (127224609): clathrin light chain A [K04644]
* Cltb (127229212): clathrin light chain B [K04645]
* Cltc (127224510): clathrin heavy chain [K04646]
* Trpv5 (127214273): transient receptor potential cation channel subfamily V member 5 [K04974]
* Pth (127227690): parathyroid hormone [K05261]
* Slc8a1 (127214887): sodium/calcium exchanger 1 [K05849]
* Slc8a3 (127230929): sodium/calcium exchanger 3 isoform X1 [K05849]
* Slc8a2 (127238615): sodium/calcium exchanger 2 isoform X1 [K05849]
* Atp2b3 (127217333): plasma membrane calcium-transporting ATPase 3 isoform X1 [K05850; EC 7.2.2.10]
* Atp2b2 (127236116): plasma membrane calcium-transporting ATPase 2 isoform X1 [K05850; EC 7.2.2.10]
* Atp2b4 (127236467): plasma membrane calcium-transporting ATPase 4 isoform X1 [K05850; EC 7.2.2.10]
* Atp2b1 (127237933): plasma membrane calcium-transporting ATPase 1 isoform X1 [K05850; EC 7.2.2.10]
* Plcb4 (127221390): 1-phosphatidylinositol 4,5-bisphosphate phosphodiesterase beta-4 isoform X1 [K05858; EC 3.1.4.11]
* Plcb1 (127221392): 1-phosphatidylinositol 4,5-bisphosphate phosphodiesterase beta-1 isoform X1 [K05858; EC 3.1.4.11]
* Plcb2 (127221647): 1-phosphatidylinositol 4,5-bisphosphate phosphodiesterase beta-2 [K05858; EC 3.1.4.11]
* Plcb3 (127228774): 1-phosphatidylinositol 4,5-bisphosphate phosphodiesterase beta-3 [K05858; EC 3.1.4.11]
* Rab11a (127231889): Ras-related protein Rab-11A [K07904]
* Adcy6 (127226028): adenylate cyclase type 6 isoform X1 [K08046; EC 4.6.1.1]
* Adcy9 (127219617): adenylate cyclase type 9 isoform X1 [K08049; EC 4.6.1.1]
* Vdr (127226014): vitamin D3 receptor [K08539]
* Esr1 (127237696): estrogen receptor alpha [K08550]
* Ap2a1 (127213922): AP-2 complex subunit alpha [K11824]
* Ap2a2 (127228553): AP-2 complex subunit alpha [K11824]
* Ap2b1 (127218639): AP-2 complex subunit beta-1 [K11825]
* Ap2m1 (127226967): AP-2 complex subunit mu-1 [K11826]
* Ap2s1 (127238354): AP-2 complex subunit sigma-1 [K11827]
* Kl (127237185): klotho [K14756; EC 3.2.1.31]
* 127229287: calbindin [K14757]
* Calb1 (127232483): calbindin [K14757]
* Prkcb (127228289): protein kinase C beta type [K19662; EC 2.7.11.13]
* Prkcg (127238613): protein kinase C gamma type [K19663; EC 2.7.11.13]
* Dnm2 (127231280): dynamin-2 isoform X1 [K23484; EC 3.6.5.5]
